Isomerases: intramolecular oxidoreductases (EC 5.3) in the metabolic network rhea_FRATT of Francisella tularensis subsp. tularensis (strain SCHU S4 / Schu 4)

- glucose-6-phosphate isomerase: alpha-D-glucose 6-phosphate <=> beta-D-fructose 6-phosphate [generic compartment 1]. Genes: FTT_1315c. EC 5.3.1.9
- ribose-5-phosphate isomerase: aldehydo-D-ribose 5-phosphate <=> D-ribulose 5-phosphate [generic compartment 1]. Genes: FTT_1208. EC 5.3.1.6
- arabinose-5-phosphate isomerase: D-arabinose 5-phosphate <=> D-ribulose 5-phosphate [generic compartment 1]. Genes: FTT_0788c. EC 5.3.1.13
- triose-phosphate isomerase: D-glyceraldehyde 3-phosphate <=> dihydroxyacetone phosphate [generic compartment 1]. Genes: FTT_0080. EC 5.3.1.1
